Organism: Urechidicola croceus. Proteins placed by automatic annotation (unreviewed entries).

Sub-pathway: GDP-L-fucose from GDP-alpha-D-mannose
Step 2 of 2: GDP-L-fucose synthase (EC 1.1.1.271). Genes: fcl (LPB138_10915, A0A1D8P9B3)
  GDP-beta-L-fucose + NADP(+) = GDP-4-dehydro-alpha-D-rhamnose + NADPH + H(+) [RHEA:18885]

Pathway: GDP-L-fucose biosynthesis via de novo pathway (nucleotide-sugar biosynthesis) in Urechidicola croceus.
